MapMan bin: Vesicle trafficking > Golgi-ER retrograde trafficking > vesicle tethering > DSL1 tethering complex > component MIP3
Species: Solanum tuberosum
Database: MapMan bin assignment (PLAZA 5.0)
Identifier: 22.2.3.2.4
Parent bin: Vesicle trafficking > Golgi-ER retrograde trafficking > vesicle tethering > DSL1 tethering complex

Genes assigned to this bin (1):
- LOC102584550 (sec1 family domain-containing protein MIP3)
